UQCRFS1: predicted functional interactions
Reactome functional interaction network. Organism: Homo sapiens.

UQCRFS1 has a predicted functional interaction (classifier score) with ATP5PF (0.94), COX4I1 (0.99), COX5A (0.97), COX5B (0.98), COX6A2 (0.95), COX6B1 (0.99), COX6C (0.92), COX7A1 (0.94), COX7A2L (0.97), COX7B (0.98), COX7C (0.92), MT-CO1 (0.94), MT-CO3 (0.94), NDUFA1 (0.89), NDUFA10 (0.92), NDUFA12 (0.94), NDUFA2 (0.92), NDUFA3 (0.93), NDUFA4 (0.98), NDUFA5 (0.97), NDUFA6 (0.94), NDUFA8 (0.98), NDUFA9 (0.90), NDUFB10 (0.93), NDUFB3 (0.91), NDUFB4 (0.92), NDUFB5 (0.96), NDUFB6 (0.94), NDUFB7 (0.95), NDUFB8 (0.92), NDUFB9 (0.92), NDUFC2 (0.93), NDUFS1 (0.96), NDUFS2 (0.96), NDUFS3 (0.96), NDUFS4 (0.97), NDUFS5 (0.96), NDUFS6 (0.90), NDUFS7 (0.89), NDUFS8 (0.97), NDUFV1 (0.97), NDUFV2 (0.98), NDUFV3 (0.92), NNT (0.90), SDHA (0.96), SDHB (0.96), UQCRHL (0.89).